Organism: Pandoraea anhela. Proteins placed by automatic annotation (unreviewed entries).

Sub-pathway: L-homocysteine from S-adenosyl-L-homocysteine
Step 1 of 1: adenosylhomocysteinase (EC 3.13.2.1). Genes: ahcY (PAN31108_00847, A0A5E4SKQ7)
  S-adenosyl-L-homocysteine + H2O = L-homocysteine + adenosine [RHEA:21708]

Pathway: L-homocysteine biosynthesis (amino-acid biosynthesis) in Pandoraea anhela.
